L-asparagine biosynthesis in Bactrocera dorsalis

Class: Amino-acid biosynthesis. Proteins placed by automatic annotation (unreviewed entries).

Sub-pathway: L-asparagine from L-aspartate (L-Gln route)
Step 1 of 1: asparagine synthase (glutamine-hydrolyzing) (EC 6.3.5.4). Genes: LOC105232726 (A0A034WPR9)
  L-aspartate + L-glutamine + ATP + H2O = L-asparagine + L-glutamate + AMP + diphosphate + H(+) [RHEA:12228]
